Organism: Zea mays
Source: MapMan bin assignment (MapMan store resource 537)

Genes assigned to this bin (2):
- LOC542012 (translocon of outer membrane of chloroplast35)
- LOC542502 (translocon at outer membrane of chloroplast34)

MapMan bin: Protein translocation > chloroplast > outer envelope TOC translocation system > receptor GTPase (Toc33/Toc34)
Identifier: 23.1.2.3
Parent bin: Protein translocation > chloroplast > outer envelope TOC translocation system
